Riboflavin biosynthesis in Dyadobacter frigoris

Class: Cofactor biosynthesis. Proteins placed by automatic annotation (unreviewed entries).

Sub-pathway: 2-hydroxy-3-oxobutyl phosphate from D-ribulose 5-phosphate
Step 1 of 1: 3,4-dihydroxy-2-butanone-4-phosphate synthase (EC 4.1.99.12); GTP cyclohydrolase II (EC 3.5.4.25). Genes: ribBA (FDK13_01160, A0A4U6DBK3)
  D-ribulose 5-phosphate = (2S)-2-hydroxy-3-oxobutyl phosphate + formate + H(+) [RHEA:18457]
  GTP + 4 H2O = 2,5-diamino-6-hydroxy-4-(5-phosphoribosylamino)-pyrimidine + formate + 2 phosphate + 3 H(+) [RHEA:23704]

Sub-pathway: 5-amino-6-(D-ribitylamino)uracil from GTP
Step 2 of 4: diaminohydroxyphosphoribosylaminopyrimidine deaminase (EC 3.5.4.26); 5-amino-6-(5-phosphoribosylamino)uracil reductase (EC 1.1.1.193). Genes: ribD (FDK13_22795, A0A4U6D0E7)
  2,5-diamino-6-hydroxy-4-(5-phosphoribosylamino)-pyrimidine + H2O + H(+) = 5-amino-6-(5-phospho-D-ribosylamino)uracil + NH4(+) [RHEA:21868]
  5-amino-6-(5-phospho-D-ribitylamino)uracil + NADP(+) = 5-amino-6-(5-phospho-D-ribosylamino)uracil + NADPH + H(+) [RHEA:17845]

Sub-pathway: riboflavin from 2-hydroxy-3-oxobutyl phosphate and 5-amino-6-(D-ribitylamino)uracil
Step 1 of 2: 6,7-dimethyl-8-ribityllumazine synthase (EC 2.5.1.78). Genes: ribH (FDK13_00065, A0A4U6DBD2)
  (2S)-2-hydroxy-3-oxobutyl phosphate + 5-amino-6-(D-ribitylamino)uracil = 6,7-dimethyl-8-(1-D-ribityl)lumazine + phosphate + 2 H2O + H(+) [RHEA:26152]
